(S)-3-hydroxy-3-methylglutaryl-CoA degradation in Burkholderia cenocepacia J2315

Class: Metabolic intermediate metabolism. Proteins placed by automatic annotation (unreviewed entries).

Sub-pathway: acetoacetate from (S)-3-hydroxy-3-methylglutaryl-CoA
Step 1 of 1: hydroxymethylglutaryl-CoA lyase (EC 4.1.3.4). Genes: BCAL0631 (B4E955)
  (3S)-3-hydroxy-3-methylglutaryl-CoA = acetoacetate + acetyl-CoA [RHEA:24404]
